Organism: Mus musculus (translated from human by orthology)

Regulation collected from pathway and interaction resources:
1. [this gene product] ([this gene product]) activates [this gene product] [BioGRID, HINT, PhosphoSite, SIGNOR, dbPTM, iPTMnet; PMID 10924358, 15485649, 26999302, 37220641, 15342622]
2. Map2k7 (Dual specificity mitogen-activated protein kinase kinase 7) acts on [this gene product] [HINT, InnateDB, KEGG, PhosphoPoint; PMID 11836244, 15465036]
3. Map2k4 (Dual specificity mitogen-activated protein kinase kinase 4) acts on [this gene product] [InnateDB, PhosphoPoint; PMID 11836244]
4. Map2k6 (Dual specificity mitogen-activated protein kinase kinase 6) acts on [this gene product] [InnateDB, PhosphoPoint; PMID 11836244]
5. Pkn1 (Serine/threonine-protein kinase N1) activates [this gene product] [SIGNOR, Wang; PMID 17251915]
6. Tgfbr1 (TGF-beta receptor type-1) acts on [this gene product] [InnateDB, PhosphoPoint; PMID 15465036]
7. Ar (Androgen receptor) regulates transcription of [this gene product] [HTRIdb; PMID 20610535]
8. Foxp3 (Forkhead box protein P3) regulates transcription of [this gene product] [HTRIdb; PMID 20554955]
9. Phosphorylation at Thr161 by [this gene product] [PhosphoSite, SIGNOR, phosphoELM; PMID 15342622]
10. Phosphorylation at Thr162 by [this gene product] [PhosphoSite, SIGNOR, phosphoELM; PMID 15342622]
11. Phosphorylation at Ser165 by [this gene product] [PhosphoSite, SIGNOR, phosphoELM; PMID 15342622]
12. Phosphorylation at Ser637 by [this gene product] [HPRD; PMID 17192257, 18691976]
13. Phosphorylation at Ser638 by [this gene product] [HPRD; PMID 16964243, 17322306, 18669648, 18691976, 18767875, 19413330, 19651622]
14. Binding partners, no direction known: Rps6ka5 [InnateDB, IntAct, Lit-BM-17; PMID 21988832]; Ywhaz [HINT, InnateDB, IntAct, Lit-BM-17; PMID 33961781, 35271311, 36931259, 21988832]; Zfp1 [HINT, HuRI, IntAct; PMID 31403225, 33961781, 32296183]; Zfp105 [HINT, HuRI; PMID 33961781]; Zfp2 [HuRI, IntAct; PMID 25416956, 31515488, 32296183]

Target: Map3k20
Identifier: Q9ESL4
Protein name: Mitogen-activated protein kinase kinase kinase 20